EMBL GEMs Sandaracinus amylolyticus DSM 53668: Reactions with no subsystem
Organism: Sandaracinus amylolyticus DSM 53668
24 reactions and 18 genes.

- O-Acetyl-L-serine + Thiosulfate → Acetate + S-Sulfo-L-cysteine in the cytosol. CYSS2 (EC 2.5.1.47), encoded by WP_053238821.1.
- L-Homocysteine + L-Serine → H2O + L Cystathionine in the cytosol. Cystathionine b synthase, no gene assigned.
- H2O + L Cystathionine → 2-Oxobutanoate + L-Cysteine + Ammonium in the cytosol. Cystathionine g lyase, encoded by WP_053238679.1.
- L-Cysteine + H+ + Nicotinamide adenine dinucleotide phosphate - reduced → L-Alanine + Hydrogen sulfide + Nicotinamide adenine dinucleotide phosphate in the cytosol. Cysteine lyase (nadph), encoded by WP_053238013.1.
- 0.000215957 10-Formyltetrahydrofolate + 0.497466 L-Alanine + 0.000215957 S-Adenosyl-L-methionine + 0.286451 L-Arginine + 0.233442 L-Asparagine + 0.233442 L-Aspartate + 52.4155 ATP + 0.00504062 Calcium + 0.00504062 Chloride + 0.000557809 Coenzyme A + 9.68419e-05 Co2+ + 0.129292 CTP + 0.000686609 Cu2+ + 0.0886878 L-Cysteine + 0.0253397 DATP + 0.0261638 DCTP + 0.0261638 DGTP + 0.0253397 DTTP + 0.000215957 Flavin adenine dinucleotide oxidized + 0.00650293 Fe2+ + 0.00756142 Fe3+ + 0.254849 L-Glutamine + 0.254849 L-Glutamate + 0.59329 Glycine + 0.208303 GTP + 47.0666 H2O + 0.0917461 L-Histidine + 0.281354 L-Isoleucine + 0.189029 Potassium + 0.436303 L-Leucine + 0.332324 L-Lysine + 0.148832 L-Methionine + 0.00840103 Magnesium + 0.000215957 5,10-Methylenetetrahydrofolate + 0.000669178 Mn2+ + 9.68419e-05 Menaquinol 8 + 0.00177318 Nicotinamide adenine dinucleotide + 0.000432883 Nicotinamide adenine dinucleotide phosphate + 0.179414 L-Phenylalanine + 0.214074 L-Proline + 0.000215957 Pyridoxal 5'-phosphate + 0.000215957 Riboflavin + 0.208977 L-Serine + 0.004201 Sulfate + 0.000215957 5,6,7,8-Tetrahydrofolate + 0.000215957 Thiamine diphosphate + 0.245675 L-Threonine + 0.0550478 L-Tryptophan + 0.133541 L-Tyrosine + 0.0968419 Undecaprenyl-diphospho-N-acetylmuramoyl-(N-acetylglucosamine)-L-ala-D-glu-meso-2,6-diaminopimeloyl-D-ala-D-ala + 0.139553 UTP + 0.409798 L-Valine + 0.000330231 Zinc → 52.2462 ADP + 52.2462 H+ + 52.242 Phosphate + 0.749462 Diphosphate in the cytosol. Biomass reaction, no gene assigned.
- (S)-3-Hydroxydodecanoyl-CoA ⇌ H2O + Trans Dodec 2 enoyl CoA in the cytosol. 3 hydroxyacyl CoA dehydratase  3 hydroxydodecanoyl CoA, encoded by WP_053234149.1 or WP_053237103.1.
- Reduced FMN + Nicotinamide adenine dinucleotide phosphate → FMN + H+ + Nicotinamide adenine dinucleotide phosphate - reduced in the cytosol. NAD(P)H-flavin oxidoreductase (EC 1.5.1.39), encoded by WP_053231265.1.
- Glutaredoxin (oxidized) + 2 Reduced glutathione → Glutaredoxin (reduced) + Oxidized glutathione in the cytosol. Glutaredoxin reductase (EC 1.8.4.2), encoded by WP_053233069.1 or WP_053236909.1.
- H+ + Bicarbonate ⇌ Carbonic acid in the cytosol. Carboxylic acid dissociation, no gene assigned.
- Acetoacetyl-CoA + H+ + Nicotinamide adenine dinucleotide - reduced ⇌ Nicotinamide adenine dinucleotide + S 3 Hydroxybutyryl CoA in the cytosol. 3 hydroxyacyl CoA dehydrogenase  acetoacetyl CoA, encoded by WP_053235816.1 or WP_083457550.1.
- S 3 Hydroxybutyryl CoA ⇌ Crotonoyl-CoA + H2O in the cytosol. 3 hydroxyacyl CoA dehydratase  3 hydroxybutanoyl CoA, encoded by WP_053234149.1 or WP_053237103.1.
- 2-Hydroxyhepta-2-4-dienedioate ⇌ 2-Oxohept-3-ene-1,7-dioate in the cytosol. 2-hydroxyhepta-2,4-diene-1,7-dioate isomerase, no gene assigned.
- 5-Formamido-1-(5-phospho-D-ribosyl)imidazole-4-carboxamide → H2O + IMP in the cytosol. IMP cyclohydrolase (EC 3.5.4.10), encoded by WP_053232353.1.
- (S)-2-Acetolactate + H+ + Nicotinamide adenine dinucleotide phosphate - reduced → (R)-2,3-Dihydroxy-3-methylbutanoate + Nicotinamide adenine dinucleotide phosphate in the cytosol. Acetohydroxy acid isomeroreductase (EC 1.1.1.86), encoded by WP_053235251.1.
- 3-Oxohexanoyl-CoA + Coenzyme A → Acetyl-CoA + Butanoyl-CoA in the cytosol. 3-ketoacyl-CoA thiolase (EC 2.3.1.9), encoded by WP_053232102.1.
- Acetoacetyl-CoA + Acetyl-CoA + H2O → Coenzyme A + H+ + Hydroxymethylglutaryl CoA in the cytosol. Hydroxymethylglutaryl CoA synthase (ir) (EC 2.3.3.10), encoded by WP_053236591.1.
- 2 H+ + 2 Nicotinamide adenine dinucleotide phosphate - reduced + Hydroxymethylglutaryl CoA → Coenzyme A + 2 Nicotinamide adenine dinucleotide phosphate + R Mevalonate in the cytosol. Hydroxymethylglutaryl CoA reductase (ir) (EC 1.1.1.34), encoded by WP_053231090.1.
- 3-Oxooctanoyl-CoA + Coenzyme A → Acetyl-CoA + Hexanoyl-CoA (n-C6:0CoA) in the cytosol. 3-ketoacyl-CoA thiolase (EC 2.3.1.9), encoded by WP_053232102.1.
- 3-Oxodecanoyl-CoA + Coenzyme A → Acetyl-CoA + Octanoyl-CoA (n-C8:0CoA) in the cytosol. 3-ketoacyl-CoA thiolase (EC 2.3.1.9), encoded by WP_053232102.1.
- 3-Oxododecanoyl-CoA + Coenzyme A → Acetyl-CoA + Decanoyl-CoA (n-C10:0CoA) in the cytosol. 3-ketoacyl-CoA thiolase (EC 2.3.1.9), encoded by WP_053232102.1.
- 3-Oxotetradecanoyl-CoA + Coenzyme A → Acetyl-CoA + Dodecanoyl-CoA (n-C12:0CoA) in the cytosol. 3-ketoacyl-CoA thiolase (EC 2.3.1.9), encoded by WP_053232102.1.
- 3-Oxohexadecanoyl-CoA + Coenzyme A → Acetyl-CoA + Tetradecanoyl-CoA (n-C14:0CoA) in the cytosol. 3-ketoacyl-CoA thiolase (EC 2.3.1.9), encoded by WP_053232102.1.
- 3-Phospho-D-glyceroyl phosphate + ADP ⇌ 3-Phospho-D-glycerate + ATP in the cytosol. Phosphoglycerate kinase, encoded by WP_053234053.1.
- 3-Phospho-D-glycerate ⇌ D-Glycerate 2-phosphate in the cytosol. Phosphoglycerate mutase (EC 5.4.2.12), encoded by WP_053232546.1 or WP_053232903.1.

Genes: WP_053238013.1, WP_053238821.1, WP_053238679.1, WP_053234149.1, WP_053237103.1, WP_053231265.1, WP_053233069.1, WP_053236909.1, WP_053235816.1, WP_083457550.1, WP_053231090.1, WP_053236591.1, WP_053232353.1, WP_053235251.1, WP_053232102.1, WP_053234053.1, WP_053232546.1, WP_053232903.1